Pavir.2NG626900 targets (part 12 of 12)
Panicum virgatum, PlantRegMap

Genes with the motif in their promoter, continued:
Pavir.9NG799300, Pavir.9NG799800, Pavir.9NG800800, Pavir.9NG800900, Pavir.9NG801200, Pavir.9NG801300, Pavir.9NG801600, Pavir.9NG801800, Pavir.9NG802300, Pavir.9NG803900, Pavir.9NG804100, Pavir.9NG804600, Pavir.9NG804700, Pavir.9NG804900, Pavir.9NG805100, Pavir.9NG806600, Pavir.9NG807000, Pavir.9NG807100, Pavir.9NG807300, Pavir.9NG808000, Pavir.9NG808700, Pavir.9NG808800, Pavir.9NG809900, Pavir.9NG810700, Pavir.9NG811000,
Pavir.9NG811100, Pavir.9NG812200, Pavir.9NG812300, Pavir.9NG813400, Pavir.9NG814400, Pavir.9NG814900, Pavir.9NG815300, Pavir.9NG816100, Pavir.9NG816600, Pavir.9NG816700, Pavir.9NG817000, Pavir.9NG818500, Pavir.9NG818600, Pavir.9NG819400, Pavir.9NG819500, Pavir.9NG820400, Pavir.9NG821600, Pavir.9NG821700, Pavir.9NG822000, Pavir.9NG822600, Pavir.9NG822700, Pavir.9NG823500, Pavir.9NG824200, Pavir.9NG824400, Pavir.9NG824900,
Pavir.9NG825100, Pavir.9NG825400, Pavir.9NG826000, Pavir.9NG826900, Pavir.9NG827000, Pavir.9NG827400, Pavir.9NG827500, Pavir.9NG827700, Pavir.9NG827800, Pavir.9NG828000, Pavir.9NG828800, Pavir.9NG829200, Pavir.9NG829800, Pavir.9NG830300, Pavir.9NG832000, Pavir.9NG832200, Pavir.9NG832800, Pavir.9NG833400, Pavir.9NG833500, Pavir.9NG833800, Pavir.9NG833900, Pavir.9NG834000, Pavir.9NG834300, Pavir.9NG834400, Pavir.9NG834800,
Pavir.9NG835000, Pavir.9NG835900, Pavir.9NG836200, Pavir.9NG836600, Pavir.9NG837700, Pavir.9NG838000, Pavir.9NG838400, Pavir.9NG838800, Pavir.9NG840000, Pavir.9NG840400, Pavir.9NG840600, Pavir.9NG840800, Pavir.9NG841600, Pavir.9NG843700, Pavir.9NG844500, Pavir.9NG845000, Pavir.9NG845500, Pavir.9NG846200, Pavir.9NG846900, Pavir.9NG847000, Pavir.9NG847300, Pavir.9NG847900, Pavir.9NG848800, Pavir.9NG849500, Pavir.9NG850200,
Pavir.9NG850500, Pavir.9NG850600, Pavir.9NG850700, Pavir.9NG852000, Pavir.9NG852700, Pavir.9NG853200, Pavir.9NG853300, Pavir.9NG853600, Pavir.9NG854900, Pavir.9NG855100, Pavir.J000100, Pavir.J000600, Pavir.J001500, Pavir.J001800, Pavir.J002300, Pavir.J003600, Pavir.J003700, Pavir.J005600, Pavir.J007000, Pavir.J007100, Pavir.J007400, Pavir.J007700, Pavir.J007800, Pavir.J008200, Pavir.J008400,
Pavir.J008900, Pavir.J010400, Pavir.J011700, Pavir.J011800, Pavir.J013200, Pavir.J014000, Pavir.J014200, Pavir.J016600, Pavir.J017000, Pavir.J017900, Pavir.J018400, Pavir.J018600, Pavir.J018700, Pavir.J019300, Pavir.J019400, Pavir.J020200, Pavir.J021200, Pavir.J021600, Pavir.J022400, Pavir.J023100, Pavir.J023300, Pavir.J023400, Pavir.J024400, Pavir.J024500, Pavir.J025000,
Pavir.J026800, Pavir.J027500, Pavir.J027900, Pavir.J028100, Pavir.J028500, Pavir.J028800, Pavir.J030400, Pavir.J031100, Pavir.J031600, Pavir.J031700, Pavir.J032700, Pavir.J032800, Pavir.J034600, Pavir.J035200, Pavir.J035400, Pavir.J035600, Pavir.J036300, Pavir.J036800, Pavir.J037100, Pavir.J038100, Pavir.J038500, Pavir.J038900, Pavir.J039400, Pavir.J040300, Pavir.J041300,
Pavir.J041700, Pavir.J042700, Pavir.J042800, Pavir.J043100, Pavir.J043200, Pavir.J043600, Pavir.J043700, Pavir.J043800, Pavir.J044700, Pavir.J046300, Pavir.J046700, Pavir.J047500, Pavir.J048200, Pavir.J048300, Pavir.J048400, Pavir.J049000, Pavir.J049500, Pavir.J049800, Pavir.J050400, Pavir.J050800, Pavir.J051200, Pavir.J051300, Pavir.J052700, Pavir.J053500, Pavir.J054200,
Pavir.J054500, Pavir.J054800, Pavir.J055300, Pavir.J055500, Pavir.J056800, Pavir.J056900, Pavir.J057100, Pavir.J059200, Pavir.J059700, Pavir.J060000, Pavir.J061500, Pavir.J061800, Pavir.J062000, Pavir.J062100, Pavir.J062700, Pavir.J063100, Pavir.J063600, Pavir.J063700, Pavir.J064000, Pavir.J064100, Pavir.J064600, Pavir.J064800, Pavir.J064900, Pavir.J065000, Pavir.J065500,
Pavir.J067300, Pavir.J067700, Pavir.J067900, Pavir.J068500, Pavir.J068700, Pavir.J069600, Pavir.J070600, Pavir.J071900, Pavir.J072500, Pavir.J072600, Pavir.J073700, Pavir.J074300, Pavir.J075300, Pavir.J075400, Pavir.J075500, Pavir.J075600, Pavir.J076700, Pavir.J077500, Pavir.J078300, Pavir.J078600, Pavir.J078700, Pavir.J078800, Pavir.J078900, Pavir.J079100, Pavir.J079300,
Pavir.J079600, Pavir.J080800, Pavir.J081400, Pavir.J083600, Pavir.J084200, Pavir.J084500, Pavir.J084800, Pavir.J084900, Pavir.J085100, Pavir.J086300, Pavir.J086900, Pavir.J087100, Pavir.J087300, Pavir.J087400, Pavir.J087800, Pavir.J088900, Pavir.J089000, Pavir.J090500, Pavir.J090600, Pavir.J090700, Pavir.J091300, Pavir.J092200, Pavir.J092500, Pavir.J092600, Pavir.J093300,
Pavir.J093500, Pavir.J094400, Pavir.J094700, Pavir.J095300, Pavir.J096800, Pavir.J097300, Pavir.J097800, Pavir.J098000, Pavir.J098300, Pavir.J098400, Pavir.J099600, Pavir.J100100, Pavir.J100800, Pavir.J101300, Pavir.J101500, Pavir.J101900, Pavir.J102100, Pavir.J102500, Pavir.J104700, Pavir.J104900, Pavir.J105100, Pavir.J105900, Pavir.J106300, Pavir.J106600, Pavir.J107100,
Pavir.J107300, Pavir.J107600, Pavir.J108000, Pavir.J110200, Pavir.J110500, Pavir.J110600, Pavir.J111200, Pavir.J111300, Pavir.J112100, Pavir.J112300, Pavir.J112500, Pavir.J114800, Pavir.J114900, Pavir.J116000, Pavir.J116100, Pavir.J117000, Pavir.J117700, Pavir.J120700, Pavir.J120900, Pavir.J121200, Pavir.J121300, Pavir.J121500, Pavir.J122400, Pavir.J122800, Pavir.J122900,
Pavir.J123600, Pavir.J124100, Pavir.J124300, Pavir.J124700, Pavir.J124900, Pavir.J125000, Pavir.J125500, Pavir.J125700, Pavir.J125800, Pavir.J126000, Pavir.J126200, Pavir.J126900, Pavir.J127600, Pavir.J127900, Pavir.J128600, Pavir.J128900, Pavir.J130000, Pavir.J130200, Pavir.J130600, Pavir.J131100, Pavir.J132000, Pavir.J132100, Pavir.J132300, Pavir.J132700, Pavir.J133200,
Pavir.J133500, Pavir.J135000, Pavir.J136600, Pavir.J137500, Pavir.J137800, Pavir.J139100, Pavir.J139200, Pavir.J140400, Pavir.J140600, Pavir.J140700, Pavir.J141400, Pavir.J141600, Pavir.J142100, Pavir.J142200, Pavir.J142400, Pavir.J143600, Pavir.J143900, Pavir.J144800, Pavir.J146500, Pavir.J146700, Pavir.J146800, Pavir.J147400, Pavir.J148400, Pavir.J149200, Pavir.J150400,
Pavir.J150700, Pavir.J151000, Pavir.J151200, Pavir.J151600, Pavir.J151700, Pavir.J151900, Pavir.J152100, Pavir.J152600, Pavir.J152900, Pavir.J154000, Pavir.J154200, Pavir.J154400, Pavir.J154600, Pavir.J155000, Pavir.J156500, Pavir.J156700, Pavir.J157500, Pavir.J158000, Pavir.J158500, Pavir.J159200, Pavir.J160800, Pavir.J161600, Pavir.J162000, Pavir.J162100, Pavir.J162200,
Pavir.J162400, Pavir.J162700, Pavir.J164200, Pavir.J164800, Pavir.J165200, Pavir.J165800, Pavir.J166400, Pavir.J167800, Pavir.J168000, Pavir.J168100, Pavir.J168200, Pavir.J168500, Pavir.J169700, Pavir.J170000, Pavir.J171400, Pavir.J171900, Pavir.J172300, Pavir.J173500, Pavir.J173600, Pavir.J174400, Pavir.J175200, Pavir.J175600, Pavir.J176100, Pavir.J176200, Pavir.J176800,
Pavir.J177800, Pavir.J178500, Pavir.J178900, Pavir.J179400, Pavir.J179500, Pavir.J179800, Pavir.J180600, Pavir.J180700, Pavir.J181000, Pavir.J181800, Pavir.J182300, Pavir.J183200, Pavir.J183300, Pavir.J184800, Pavir.J185600, Pavir.J186300, Pavir.J186500, Pavir.J187500, Pavir.J188400, Pavir.J188700, Pavir.J188900, Pavir.J189400, Pavir.J189600, Pavir.J189700, Pavir.J190100,
Pavir.J190200, Pavir.J190300, Pavir.J190800, Pavir.J191300, Pavir.J192700, Pavir.J192900, Pavir.J193300, Pavir.J194800, Pavir.J196800, Pavir.J197300, Pavir.J197400, Pavir.J198400, Pavir.J199000, Pavir.J199600, Pavir.J199800, Pavir.J200600, Pavir.J202500, Pavir.J202600, Pavir.J202900, Pavir.J203300, Pavir.J203900, Pavir.J204200, Pavir.J204700, Pavir.J205000, Pavir.J205900,
Pavir.J206600, Pavir.J206800, Pavir.J207400, Pavir.J207600, Pavir.J207700, Pavir.J209500, Pavir.J209900, Pavir.J210500, Pavir.J211000, Pavir.J211500, Pavir.J213500, Pavir.J213600, Pavir.J213700, Pavir.J213800, Pavir.J214000, Pavir.J215100, Pavir.J215400, Pavir.J215500, Pavir.J215700, Pavir.J216600, Pavir.J217100, Pavir.J217700, Pavir.J218400, Pavir.J219800, Pavir.J219900,
Pavir.J220100, Pavir.J220600, Pavir.J221800, Pavir.J222600, Pavir.J223400, Pavir.J224000, Pavir.J224500, Pavir.J225000, Pavir.J225200, Pavir.J225500, Pavir.J225700, Pavir.J226000, Pavir.J226500, Pavir.J226800, Pavir.J227500, Pavir.J228200, Pavir.J228300, Pavir.J229800, Pavir.J230200, Pavir.J230300, Pavir.J230700, Pavir.J231000, Pavir.J231100, Pavir.J231900, Pavir.J232200,
Pavir.J233400, Pavir.J233700, Pavir.J233800, Pavir.J233900, Pavir.J234000, Pavir.J234100, Pavir.J234400, Pavir.J234900, Pavir.J236900, Pavir.J237700, Pavir.J238400, Pavir.J239300, Pavir.J239900, Pavir.J240000, Pavir.J240300, Pavir.J240500, Pavir.J240600, Pavir.J245200, Pavir.J245500, Pavir.J246300, Pavir.J246500, Pavir.J247500, Pavir.J247600, Pavir.J247900, Pavir.J248400,
Pavir.J249100, Pavir.J249700, Pavir.J249900, Pavir.J250500, Pavir.J251100, Pavir.J251500, Pavir.J252200, Pavir.J252700, Pavir.J253900, Pavir.J255900, Pavir.J256000, Pavir.J258300, Pavir.J260900, Pavir.J261300, Pavir.J262100, Pavir.J263400, Pavir.J263500, Pavir.J264300, Pavir.J265800, Pavir.J266300, Pavir.J266400, Pavir.J266800, Pavir.J267600, Pavir.J267800, Pavir.J267900,
Pavir.J268100, Pavir.J269100, Pavir.J269400, Pavir.J269600, Pavir.J270600, Pavir.J270800, Pavir.J271500, Pavir.J272200, Pavir.J272600, Pavir.J272700, Pavir.J273200, Pavir.J273300, Pavir.J273400, Pavir.J274100, Pavir.J274200, Pavir.J274300, Pavir.J274500, Pavir.J275300, Pavir.J275600, Pavir.J276200, Pavir.J276400, Pavir.J276900, Pavir.J277000, Pavir.J277700, Pavir.J277900,
Pavir.J278200, Pavir.J279800, Pavir.J280000, Pavir.J280400, Pavir.J280500, Pavir.J283900, Pavir.J284400, Pavir.J285400, Pavir.J285700, Pavir.J286100, Pavir.J286500, Pavir.J286800, Pavir.J286900, Pavir.J287000, Pavir.J287300, Pavir.J287400, Pavir.J287500, Pavir.J287700, Pavir.J287800, Pavir.J288100, Pavir.J288400, Pavir.J288700, Pavir.J289100, Pavir.J289300, Pavir.J291600,
Pavir.J291700, Pavir.J292900, Pavir.J293300, Pavir.J293500, Pavir.J293900, Pavir.J294300, Pavir.J294500, Pavir.J294600, Pavir.J295700, Pavir.J295800, Pavir.J298100, Pavir.J298700, Pavir.J300800, Pavir.J301200, Pavir.J301500, Pavir.J302400, Pavir.J302600, Pavir.J303000, Pavir.J303300, Pavir.J304300, Pavir.J304500, Pavir.J304600, Pavir.J304700, Pavir.J304800, Pavir.J305100,
Pavir.J305500, Pavir.J305600, Pavir.J306000, Pavir.J306200, Pavir.J306500, Pavir.J307200, Pavir.J307400, Pavir.J309200, Pavir.J310100, Pavir.J310200, Pavir.J310400, Pavir.J310900, Pavir.J311000, Pavir.J311200, Pavir.J312400, Pavir.J312700, Pavir.J314000, Pavir.J314600, Pavir.J315100, Pavir.J316300, Pavir.J316400, Pavir.J316700, Pavir.J317000, Pavir.J317100, Pavir.J317600,
Pavir.J318400, Pavir.J319900, Pavir.J320000, Pavir.J320400, Pavir.J322800, Pavir.J323400, Pavir.J325800, Pavir.J326700, Pavir.J327000, Pavir.J328500, Pavir.J329000, Pavir.J330200, Pavir.J331000, Pavir.J332200, Pavir.J332400, Pavir.J332800, Pavir.J333500, Pavir.J334000, Pavir.J334100, Pavir.J334200, Pavir.J335100, Pavir.J335200, Pavir.J335600, Pavir.J335700, Pavir.J335900,
Pavir.J336000, Pavir.J336100, Pavir.J336200, Pavir.J336900, Pavir.J337200, Pavir.J337600, Pavir.J337800, Pavir.J338000, Pavir.J338200, Pavir.J338700, Pavir.J341900, Pavir.J342800, Pavir.J344600, Pavir.J344900, Pavir.J345000, Pavir.J345500, Pavir.J346500, Pavir.J346900, Pavir.J347200, Pavir.J347600, Pavir.J349800, Pavir.J351400, Pavir.J352000, Pavir.J352100, Pavir.J352200,
Pavir.J352500, Pavir.J352600, Pavir.J353100, Pavir.J353500, Pavir.J353600, Pavir.J354000, Pavir.J355200, Pavir.J355300, Pavir.J355400, Pavir.J356400, Pavir.J356500, Pavir.J357000, Pavir.J357800, Pavir.J358800, Pavir.J359000, Pavir.J360100, Pavir.J361900, Pavir.J362000, Pavir.J362100, Pavir.J362300, Pavir.J362400, Pavir.J363000, Pavir.J364200, Pavir.J364300, Pavir.J364500,
Pavir.J365100, Pavir.J365500, Pavir.J367400, Pavir.J367500, Pavir.J367700, Pavir.J367900, Pavir.J368400, Pavir.J368600, Pavir.J368700, Pavir.J369100, Pavir.J369200, Pavir.J370900, Pavir.J371000, Pavir.J372200, Pavir.J372300, Pavir.J373200, Pavir.J373400, Pavir.J373800, Pavir.J373900, Pavir.J375600, Pavir.J377300, Pavir.J378000, Pavir.J378100, Pavir.J378700, Pavir.J379200,
Pavir.J379300, Pavir.J379400, Pavir.J379900, Pavir.J380500, Pavir.J380800, Pavir.J381200, Pavir.J381300, Pavir.J382400, Pavir.J382600, Pavir.J384700, Pavir.J385300, Pavir.J385500, Pavir.J385600, Pavir.J387000, Pavir.J387100, Pavir.J387500, Pavir.J389500, Pavir.J389900, Pavir.J390900, Pavir.J391200, Pavir.J391900, Pavir.J392000, Pavir.J393600, Pavir.J394400, Pavir.J395200,
Pavir.J395400, Pavir.J395700, Pavir.J396700, Pavir.J397600, Pavir.J397900, Pavir.J399500, Pavir.J400000, Pavir.J400800, Pavir.J401400, Pavir.J401700, Pavir.J401800, Pavir.J402000, Pavir.J402100, Pavir.J402300, Pavir.J402700, Pavir.J403000, Pavir.J403300, Pavir.J403400, Pavir.J403700, Pavir.J404000, Pavir.J404200, Pavir.J404700, Pavir.J404900, Pavir.J405200, Pavir.J405300,
Pavir.J406100, Pavir.J406600, Pavir.J406700, Pavir.J407600, Pavir.J408300, Pavir.J408400, Pavir.J408500, Pavir.J409900, Pavir.J410400, Pavir.J410500, Pavir.J411200, Pavir.J411600, Pavir.J411700, Pavir.J412900, Pavir.J413500, Pavir.J414200, Pavir.J415600, Pavir.J416300, Pavir.J416800, Pavir.J417000, Pavir.J417200, Pavir.J417300, Pavir.J417400, Pavir.J417700, Pavir.J418200,
Pavir.J418300, Pavir.J420000, Pavir.J420400, Pavir.J421000, Pavir.J423000, Pavir.J423100, Pavir.J423900, Pavir.J424400, Pavir.J424500, Pavir.J424700, Pavir.J424900, Pavir.J425000, Pavir.J425300, Pavir.J425900, Pavir.J426000, Pavir.J426100, Pavir.J426800, Pavir.J427700, Pavir.J428500, Pavir.J428600, Pavir.J428700, Pavir.J428900, Pavir.J429300, Pavir.J429900, Pavir.J430100,
Pavir.J430200, Pavir.J430400, Pavir.J430600, Pavir.J430900, Pavir.J432900, Pavir.J433600, Pavir.J434100, Pavir.J434300, Pavir.J434400, Pavir.J434500, Pavir.J434900, Pavir.J435100, Pavir.J435400, Pavir.J435900, Pavir.J437200, Pavir.J437300, Pavir.J437400, Pavir.J437500, Pavir.J439100, Pavir.J439200, Pavir.J440100, Pavir.J441300, Pavir.J441900, Pavir.J443100, Pavir.J443600,
Pavir.J444500, Pavir.J445900, Pavir.J446000, Pavir.J447100, Pavir.J448200, Pavir.J448300, Pavir.J449100, Pavir.J450800, Pavir.J451500, Pavir.J451700, Pavir.J451800, Pavir.J452000, Pavir.J452100, Pavir.J452200, Pavir.J452500, Pavir.J452600, Pavir.J453300, Pavir.J453900, Pavir.J455200, Pavir.J456200, Pavir.J456300, Pavir.J456600, Pavir.J456800, Pavir.J458900, Pavir.J459400,
Pavir.J460600, Pavir.J460800, Pavir.J461400, Pavir.J461500, Pavir.J462400, Pavir.J463000, Pavir.J463600, Pavir.J464400, Pavir.J464900, Pavir.J465300, Pavir.J465900, Pavir.J466100, Pavir.J466600, Pavir.J467800, Pavir.J469100, Pavir.J469800, Pavir.J470000, Pavir.J470200, Pavir.J470300, Pavir.J470800, Pavir.J473000, Pavir.J473200, Pavir.J474000, Pavir.J474400, Pavir.J474900,
Pavir.J476900, Pavir.J477000, Pavir.J477900, Pavir.J478300, Pavir.J478800, Pavir.J479500, Pavir.J479700, Pavir.J481300, Pavir.J482300, Pavir.J482500, Pavir.J483700, Pavir.J483900, Pavir.J484000, Pavir.J484400, Pavir.J485100, Pavir.J485200, Pavir.J485500, Pavir.J485900, Pavir.J486400, Pavir.J486500, Pavir.J487800, Pavir.J488000, Pavir.J488800, Pavir.J489700, Pavir.J490100,
Pavir.J490600, Pavir.J491100, Pavir.J491200, Pavir.J492100, Pavir.J492600, Pavir.J492900, Pavir.J493500, Pavir.J494100, Pavir.J495500, Pavir.J495600, Pavir.J495800, Pavir.J496500, Pavir.J496900, Pavir.J498700, Pavir.J499100, Pavir.J499200, Pavir.J499600, Pavir.J500200, Pavir.J500900, Pavir.J501000, Pavir.J501200, Pavir.J501300, Pavir.J501900, Pavir.J502800, Pavir.J503000,
Pavir.J503200, Pavir.J503500, Pavir.J503700, Pavir.J503900, Pavir.J504100, Pavir.J504200, Pavir.J504400, Pavir.J504500, Pavir.J504600, Pavir.J505100, Pavir.J505800, Pavir.J506900, Pavir.J507200, Pavir.J507300, Pavir.J507700, Pavir.J507900, Pavir.J508700, Pavir.J510000, Pavir.J510600, Pavir.J511000, Pavir.J513300, Pavir.J513500, Pavir.J514400, Pavir.J515700, Pavir.J516200,
Pavir.J516300, Pavir.J517600, Pavir.J518100, Pavir.J518900, Pavir.J519100, Pavir.J519400, Pavir.J519500, Pavir.J519900, Pavir.J520100, Pavir.J520400, Pavir.J520900, Pavir.J521800, Pavir.J522500, Pavir.J522900, Pavir.J523000, Pavir.J524300, Pavir.J525100, Pavir.J525400, Pavir.J526200, Pavir.J526300, Pavir.J526500, Pavir.J527000, Pavir.J527200, Pavir.J527700, Pavir.J527800,
Pavir.J528800, Pavir.J529800, Pavir.J530000, Pavir.J530200, Pavir.J530900, Pavir.J531100, Pavir.J532000, Pavir.J532100, Pavir.J532900, Pavir.J533000, Pavir.J533100, Pavir.J533400, Pavir.J533700, Pavir.J535200, Pavir.J535500, Pavir.J535600, Pavir.J536400, Pavir.J537900, Pavir.J538200, Pavir.J538700, Pavir.J539100, Pavir.J539200, Pavir.J539500, Pavir.J539800, Pavir.J540400,
Pavir.J541600, Pavir.J542500, Pavir.J542900, Pavir.J544300, Pavir.J545300, Pavir.J545400, Pavir.J546000, Pavir.J546300, Pavir.J546600, Pavir.J547200, Pavir.J548000, Pavir.J548300, Pavir.J548900, Pavir.J549000, Pavir.J549100, Pavir.J549800, Pavir.J550200, Pavir.J550300, Pavir.J550800, Pavir.J551600, Pavir.J551800, Pavir.J552100, Pavir.J553300, Pavir.J553400, Pavir.J553800,
Pavir.J553900, Pavir.J554100, Pavir.J554200, Pavir.J554800, Pavir.J555000, Pavir.J555300, Pavir.J555600, Pavir.J556500, Pavir.J558200, Pavir.J558900, Pavir.J559100, Pavir.J559500, Pavir.J559600, Pavir.J559700, Pavir.J560600, Pavir.J560900, Pavir.J561500, Pavir.J562000, Pavir.J562400, Pavir.J562800, Pavir.J563500, Pavir.J563600, Pavir.J564500, Pavir.J565300, Pavir.J565500,
Pavir.J565600, Pavir.J566000, Pavir.J566500, Pavir.J567000, Pavir.J567300, Pavir.J568700, Pavir.J568800, Pavir.J570500, Pavir.J570800, Pavir.J571100, Pavir.J572400, Pavir.J572500, Pavir.J573100, Pavir.J573200, Pavir.J574000, Pavir.J574600, Pavir.J574700, Pavir.J574900, Pavir.J575200, Pavir.J575500, Pavir.J577100, Pavir.J578300, Pavir.J579100, Pavir.J579500, Pavir.J579600,
Pavir.J581000, Pavir.J581200, Pavir.J581600, Pavir.J581900, Pavir.J582800, Pavir.J583100, Pavir.J583200, Pavir.J583600, Pavir.J585000, Pavir.J586000, Pavir.J586200, Pavir.J586300, Pavir.J587200, Pavir.J588900, Pavir.J590200, Pavir.J590900, Pavir.J591200, Pavir.J591600, Pavir.J592800, Pavir.J593100, Pavir.J593800, Pavir.J595000, Pavir.J595600, Pavir.J595800, Pavir.J595900,
Pavir.J596200, Pavir.J597000, Pavir.J597600, Pavir.J597900, Pavir.J599200, Pavir.J599400, Pavir.J599800, Pavir.J600100, Pavir.J601700, Pavir.J602300, Pavir.J602400, Pavir.J603000, Pavir.J603400, Pavir.J603600, Pavir.J605900, Pavir.J606100, Pavir.J606300, Pavir.J607200, Pavir.J609800, Pavir.J609900, Pavir.J610500, Pavir.J610900, Pavir.J611200, Pavir.J611300, Pavir.J612200,
Pavir.J613500, Pavir.J613600, Pavir.J613900, Pavir.J616100, Pavir.J616600, Pavir.J616700, Pavir.J616800, Pavir.J617500, Pavir.J617700, Pavir.J618300, Pavir.J619900, Pavir.J620800, Pavir.J621500, Pavir.J622800, Pavir.J622900, Pavir.J623500, Pavir.J624500, Pavir.J625700, Pavir.J626600, Pavir.J626700, Pavir.J627200, Pavir.J628200, Pavir.J628400, Pavir.J628500, Pavir.J628600,
Pavir.J629400, Pavir.J630000, Pavir.J632200, Pavir.J633400, Pavir.J633600, Pavir.J634700, Pavir.J635100, Pavir.J636000, Pavir.J636900, Pavir.J637200, Pavir.J637800, Pavir.J638300, Pavir.J638400, Pavir.J638600, Pavir.J639000, Pavir.J639500, Pavir.J640300, Pavir.J641800, Pavir.J642100, Pavir.J643600, Pavir.J645100, Pavir.J645200, Pavir.J645900, Pavir.J646100, Pavir.J646200,
Pavir.J646700, Pavir.J647200, Pavir.J648400, Pavir.J648500, Pavir.J649000, Pavir.J650600, Pavir.J651200, Pavir.J651300, Pavir.J651600, Pavir.J652100, Pavir.J654400, Pavir.J654600, Pavir.J654700, Pavir.J655000, Pavir.J655900, Pavir.J656100, Pavir.J657600, Pavir.J658300, Pavir.J658500, Pavir.J659800, Pavir.J660700, Pavir.J660800, Pavir.J661300, Pavir.J662800, Pavir.J664100,
Pavir.J665400, Pavir.J665600, Pavir.J666000, Pavir.J666500, Pavir.J666900, Pavir.J667500, Pavir.J668800, Pavir.J668900, Pavir.J669200, Pavir.J669300, Pavir.J670300, Pavir.J672100, Pavir.J672700, Pavir.J672800, Pavir.J672900, Pavir.J673100, Pavir.J674100, Pavir.J674400, Pavir.J675700, Pavir.J676200, Pavir.J676500, Pavir.J676700, Pavir.J677000, Pavir.J678700, Pavir.J678800,
Pavir.J679200, Pavir.J679300, Pavir.J679400, Pavir.J679700, Pavir.J679800, Pavir.J680700, Pavir.J680800, Pavir.J682600, Pavir.J682800, Pavir.J682900, Pavir.J684100, Pavir.J684400, Pavir.J685000, Pavir.J685400, Pavir.J687500, Pavir.J688700, Pavir.J688800, Pavir.J689800, Pavir.J690000, Pavir.J690900, Pavir.J691700, Pavir.J692800, Pavir.J693200, Pavir.J694300, Pavir.J696000,
Pavir.J696500, Pavir.J697600, Pavir.J697800, Pavir.J697900, Pavir.J698100, Pavir.J698800, Pavir.J699200, Pavir.J699500, Pavir.J699700, Pavir.J700600, Pavir.J701200, Pavir.J701700, Pavir.J701900, Pavir.J702300, Pavir.J702400, Pavir.J703000, Pavir.J703700, Pavir.J703900, Pavir.J705900, Pavir.J707300, Pavir.J707400, Pavir.J707500, Pavir.J707700, Pavir.J707900, Pavir.J708400,
Pavir.J709000, Pavir.J709100, Pavir.J711700, Pavir.J712300, Pavir.J712400, Pavir.J714900, Pavir.J715300, Pavir.J715800, Pavir.J716700, Pavir.J717700, Pavir.J719300, Pavir.J719900, Pavir.J720000, Pavir.J720300, Pavir.J720400, Pavir.J721800, Pavir.J722800, Pavir.J722900, Pavir.J724100, Pavir.J724200, Pavir.J725500, Pavir.J725900, Pavir.J726200, Pavir.J726400, Pavir.J726900,
Pavir.J728700, Pavir.J728900, Pavir.J729700, Pavir.J729900, Pavir.J730300, Pavir.J730700, Pavir.J732500, Pavir.J732600, Pavir.J732800, Pavir.J733000, Pavir.J733700, Pavir.J733900, Pavir.J734400, Pavir.J735000, Pavir.J735700, Pavir.J736500, Pavir.J736800, Pavir.J737200, Pavir.J737400, Pavir.J738000, Pavir.J738300, Pavir.J739100, Pavir.J739600, Pavir.J740500, Pavir.J741200,
Pavir.J741300, Pavir.J742300, Pavir.J742400, Pavir.J742900, Pavir.J743600, Pavir.J744100, Pavir.J744500, Pavir.J745100, Pavir.J745300, Pavir.J745700, Pavir.J746000, Pavir.J746300, Pavir.J746800, Pavir.J750500, Pavir.J750800, Pavir.J751300, Pavir.J752100, Pavir.J752500, Pavir.J752700, Pavir.J752800, Pavir.J753200, Pavir.J754300, Pavir.J755200, Pavir.J755700, Pavir.J755800,
Pavir.J756300, Pavir.J756600, Pavir.J757000, Pavir.J757300, Pavir.J757800, Pavir.J758800, Pavir.J758900, Pavir.J759100, Pavir.J759300, Pavir.J759400, Pavir.J759600, Pavir.J759900, Pavir.J760100, Pavir.J760600, Pavir.J763100, Pavir.J764200, Pavir.J764500, Pavir.J765200, Pavir.J765800, Pavir.J766100, Pavir.J766300, Pavir.J766700, Pavir.J766800, Pavir.J769900, Pavir.J771800,
Pavir.J772400, Pavir.J772800, Pavir.J773500, Pavir.J774300, Pavir.J774400, Pavir.J774600, Pavir.J775000, Pavir.J775300, Pavir.J775800, Pavir.J775900, Pavir.J776400, Pavir.J777100, Pavir.J778400, Pavir.J778800, Pavir.J779100, Pavir.J779300, Pavir.J779400, Pavir.J780500, Pavir.J780900, Pavir.J782300, Pavir.J783000, Pavir.J783500, Pavir.J785200, Pavir.J785300, Pavir.J786000,
Pavir.J786300, Pavir.J786500, Pavir.J787300, Pavir.J789400, Pavir.J789900, Pavir.J790500, Pavir.J791000
